Organism: Duncaniella dubosii. Proteins placed by automatic annotation (unreviewed entries).

Sub-pathway: dUMP from dCTP (dUTP route)
Step 2 of 2: dUTP diphosphatase (EC 3.6.1.23). Genes: dut (E7747_07020, A0A4P7W6I3)
  dUTP + H2O = dUMP + diphosphate + H(+) [RHEA:10248]

Pathway: dUMP biosynthesis (pyrimidine metabolism) in Duncaniella dubosii.
